Organism: Acidovorax soli. Proteins placed by automatic annotation (unreviewed entries).

Sub-pathway: 5-aminolevulinate from L-glutamyl-tRNA(Glu)
Step 1 of 2: glutamyl-tRNA reductase (EC 1.2.1.70). Genes: hemA (SAMN05421875_1394, A0A1H4EPT6), hemA (HNP48_003833, A0A7X0PFS9)
  (S)-4-amino-5-oxopentanoate + tRNA(Glu) + NADP(+) = L-glutamyl-tRNA(Glu) + NADPH + H(+) [RHEA:12344]
Step 2 of 2: glutamate-1-semialdehyde 2,1-aminomutase (EC 5.4.3.8). Genes: hemL (SAMN05421875_102217, A0A1H3WDQ2), hemL (HNP48_002603, A0A7X0PDR6)
  (S)-4-amino-5-oxopentanoate = 5-aminolevulinate [RHEA:14265]

Sub-pathway: coproporphyrinogen-III from 5-aminolevulinate
Step 1 of 4: porphobilinogen synthase (EC 4.2.1.24). Genes: SAMN05421875_13133 (A0A1H4E6M7), HNP48_000015 (A0A7X0P8T4)
  2 5-aminolevulinate = porphobilinogen + 2 H2O + H(+) [RHEA:24064]
Step 2 of 4: hydroxymethylbilane synthase (EC 2.5.1.61). Genes: hemC (SAMN05421875_11365, A0A1H4BAK5), hemC (HNP48_001886, A0A7X0PCR5)
  4 porphobilinogen + H2O = hydroxymethylbilane + 4 NH4(+) [RHEA:13185]
Step 4 of 4: uroporphyrinogen decarboxylase (EC 4.1.1.37). Genes: hemE (SAMN05421875_11143, A0A1H4AQN1), hemE (HNP48_004106, A0A7X0PGD9)
  uroporphyrinogen III + 4 H(+) = coproporphyrinogen III + 4 CO2 [RHEA:19865]

Sub-pathway: protoporphyrinogen-IX from coproporphyrinogen-III (AdoMet route)
Step 1 of 1: coproporphyrinogen dehydrogenase (EC 1.3.98.3). Genes: SAMN05421875_10797 (A0A1H3ZE23), HNP48_006058 (A0A7X0UCP9)
  coproporphyrinogen III + 2 S-adenosyl-L-methionine = protoporphyrinogen IX + 2 5'-deoxyadenosine + 2 L-methionine + 2 CO2 [RHEA:15425]

Sub-pathway: protoporphyrinogen-IX from coproporphyrinogen-III (O2 route)
Step 1 of 1: coproporphyrinogen oxidase (EC 1.3.3.3). Genes: hemF (SAMN05421875_101359, A0A1H3VSK2), hemF (HNP48_000989, A0A7X0PAI3)
  coproporphyrinogen III + O2 + 2 H(+) = protoporphyrinogen IX + 2 CO2 + 2 H2O [RHEA:18257]

Sub-pathway: protoporphyrin-IX from protoporphyrinogen-IX
Step 1 of 1. Genes: SAMN05421875_13134 (A0A1H4E628), HNP48_000012 (A0A7X0P8N1)
  protoporphyrinogen IX + 3 A = protoporphyrin IX + 3 AH2 [RHEA:62000]

Pathway: protoporphyrin-IX biosynthesis (porphyrin-containing compound metabolism) in Acidovorax soli.
